L-proline biosynthesis in Rhodoluna lacicola

Class: Amino-acid biosynthesis. Proteins placed by automatic annotation (unreviewed entries).

Sub-pathway: L-glutamate 5-semialdehyde from L-glutamate
Step 1 of 2: glutamate 5-kinase (EC 2.7.2.11). Genes: proB (Rhola_00005920, A0A060JMC1)
  L-glutamate + ATP = L-glutamyl 5-phosphate + ADP [RHEA:14877]
Step 2 of 2: glutamate-5-semialdehyde dehydrogenase (EC 1.2.1.41). Genes: proA (Rhola_00005930, A0A060JF72)
  L-glutamate 5-semialdehyde + phosphate + NADP(+) = L-glutamyl 5-phosphate + NADPH + H(+) [RHEA:19541]

Sub-pathway: L-proline from L-glutamate 5-semialdehyde
Step 1 of 1: pyrroline-5-carboxylate reductase (EC 1.5.1.2). Genes: proC (Rhola_00001860, A0A060JK66)
  L-proline + NADP(+) = (S)-1-pyrroline-5-carboxylate + NADPH + 2 H(+) [RHEA:14109]
  L-proline + NAD(+) = (S)-1-pyrroline-5-carboxylate + NADH + 2 H(+) [RHEA:14105]
